Pathway: Nitrotoluene degradation - Denitrificimonas caeni
KEGG pathway dce00633
Organism: Denitrificimonas caeni (Prokaryotes > Bacteria > other Gammaproteobacteria > Denitrificimonas)
Genes are placed on KEGG's reference pathway by orthology. The organism may not use every step.
Class: Metabolism > Xenobiotics biodegradation and metabolism

## Reactions
* Trinitrotoluene => 4-Hydroxylamino-2,6-dinitrotoluene. Trinitrotoluene + 2 NADPH + 2 H+ <=> 4-Hydroxylamino-2,6-dinitrotoluene + 2 NADP+ + H2O (R08014, EC 1.-.-.-). Catalysed by nitroreductase / dihydropteridine reductase: nfsB (O6P33_02560); N-ethylmaleimide reductase: O6P33_00360.
* Trinitrotoluene => 4-Hydroxylamino-2,6-dinitrotoluene. Trinitrotoluene + 2 NADH + 2 H+ <=> 4-Hydroxylamino-2,6-dinitrotoluene + 2 NAD+ + H2O (R08017, EC 1.-.-.-). Catalysed by nitroreductase / dihydropteridine reductase: nfsB; N-ethylmaleimide reductase: O6P33_00360.
* Trinitrotoluene => 2-Hydroxylamino-4,6-dinitrotoluene. Trinitrotoluene + 2 NADH + 2 H+ <=> 2-Hydroxylamino-4,6-dinitrotoluene + 2 NAD+ + H2O (R08042, EC 1.-.-.-). Catalysed by nitroreductase / dihydropteridine reductase: nfsB; N-ethylmaleimide reductase: O6P33_00360.
